DUMP biosynthesis in Tetrapisispora phaffii CBS 4417

Class: Pyrimidine metabolism. Proteins placed by automatic annotation (unreviewed entries).

Sub-pathway: dUMP from dCTP (dUTP route)
Step 2 of 2: dUTP diphosphatase (EC 3.6.1.23). Genes: TPHA0C04380 (TPHA_0C04380, G8BQS6)
  dUTP + H2O = dUMP + diphosphate + H(+) [RHEA:10248]
